RHO GTPase Effectors

Organism: Saccharomyces cerevisiae
Source: Reactome R-SCE-195258

Inferred computationally, by protein orthology, from the curated human pathway; names of forms and residue numbers follow that pathway's proteins.

PMID: 10470034, 8816443, 24128008, 11018042, 10940294, 8543060, 12514133, 12473120, 18006505, 1660188, 8107774, 23444367, 8702756, 24914801, 18237546, 16636067, 14514689, 10559936, 17244649, 19513348, 21351730, 23875749, 24969695, 10591629, 12732141, 8571126, 14595335, 11689693, 10924361, 21730051, 16079795, 11162552, 9988689, 10619026, 9535855, 7559638, 18066052, 12110184, 8798539, 10072071, 10652353, 10753910, 9199170, 12221077, 16762923, 12778124, 9368021, 11804587, 11948177, 9694656, 12783890, 19737400, 16507994, 16979770, 11145705, 17151359, 15546864, 9751706, 10975528, 8756646, 12635176, 16431929, 23716662, 8617235, 8769096

Part of: Signaling by Rho GTPases
Sub-pathways:
- RHO GTPases activate PKNs
- RHO GTPases activate IQGAPs
- RHO GTPases activate PAKs
- RHO GTPases Activate NADPH Oxidases
- RHO GTPases Activate WASPs and WAVEs

Genes (sub-pathways included) (30): ACT1, ARC15, ARC18, ARC19, ARC35, ARC40, ARP2, ARP3, BEM1, BMH1, BMH2, CDC42, CLA4, ESS1, IQG1, MIH1, MLC1, MLC2, MYO1, PKC1, PKH2, RHO1, RHO2, RHO3, RHO4, RHO5, SKM1, STE20, VPS15, VPS34